Threonine degradation

Organism: Aegilops umbellulata
Source: Plant Reactome R-AUM-1119271; GO: L-threonine catabolic process (GO:0006567)

Inferred computationally, by protein orthology, from the curated rice pathway; names of forms and residue numbers follow that pathway's proteins.

Parent pathway: Amino acid catabolism

Steps (the source gives no order):

Reaction 1: Methylglyoxal formation from amino acetone
aminoacetone [cytosol] + H2O + O2 [cytosol] -> NH3 [cytosol] + H2O2 [cytosol] + MGXL [cytosol]
Enzyme or catalyst: AeUmb.TA1851.r1.4UG0039490 [cytosol], primary methylamine oxidase activity (EC 1.4.3.21)
Where:
  MGXL = methylglyoxal

Reaction 2: Threonine to glycine formation
L-Thr -> Gly + CH3CHO
Compartment: cytosol
Enzyme or catalyst: Homologues of Threonine aldolase, L-allo-threonine aldolase activity (EC 4.1.2.49)
Where:
  L-Thr = L-threonine zwitterion
  Gly = glycine zwitterion
  CH3CHO = acetaldehyde
  Homologues of Threonine aldolase = any of AeUmb.TA1851.r1.2UG0024080, AeUmb.TA1851.r1.5UG0051510, AeUmb.TA1851.r1.5UG0051640, AeUmb.TA1851.r1.2UG0027370

Members (5): AeUmb.TA1851.r1.2UG0024080, AeUmb.TA1851.r1.2UG0027370, AeUmb.TA1851.r1.4UG0039490, AeUmb.TA1851.r1.5UG0051510, AeUmb.TA1851.r1.5UG0051640